Organism: Homo sapiens

Components:
SAFB2 (Scaffold attachment factor B2, UniProt Q14151)
CAPN13 (Calpain-13, UniProt Q6MZZ7)

hu.MAP: huMAP3_02782.1
Evidence: machine learning method evidence used in automatic assertion (ECO:0008004)

Complex: Predicted complex CAPN13-SAFB2
Complex Portal accession: CPX-21906